Organism: Nesterenkonia salmonea. Proteins placed by automatic annotation (unreviewed entries).

Sub-pathway: N(2)-acetyl-L-ornithine from L-glutamate
Step 1 of 4: amino-acid N-acetyltransferase (EC 2.3.1.1); glutamate N-acetyltransferase (EC 2.3.1.35). Genes: argJ (FEF26_12165, A0A5R9B8E1)
  L-glutamate + acetyl-CoA = N-acetyl-L-glutamate + CoA + H(+) [RHEA:24292]
  N(2)-acetyl-L-ornithine + L-glutamate = N-acetyl-L-glutamate + L-ornithine [RHEA:15349]
Step 2 of 4: acetylglutamate kinase (EC 2.7.2.8). Genes: argB (FEF26_12160, A0A5R9BAA7)
  N-acetyl-L-glutamate + ATP = N-acetyl-L-glutamyl 5-phosphate + ADP [RHEA:14629]
Step 3 of 4: N-acetyl-gamma-glutamyl-phosphate reductase (EC 1.2.1.38). Genes: argC (FEF26_12170, A0A5R9B8G1)
  N-acetyl-L-glutamate 5-semialdehyde + phosphate + NADP(+) = N-acetyl-L-glutamyl 5-phosphate + NADPH + H(+) [RHEA:21588]

Sub-pathway: carbamoyl phosphate from bicarbonate
Step 1 of 1: carbamoyl-phosphate synthase (glutamine-hydrolyzing) (EC 6.3.5.5). Genes: carA (FEF26_03475, A0A5R9BEX4)
  hydrogencarbonate + L-glutamine + 2 ATP + H2O = carbamoyl phosphate + L-glutamate + 2 ADP + phosphate + 2 H(+) [RHEA:18633]
  L-glutamine + H2O = L-glutamate + NH4(+) [RHEA:15889]
Step 1 of 1: carbamoyl-phosphate synthase (glutamine-hydrolyzing) (EC 6.3.5.5); carbamoyl-phosphate synthase (ammonia) (EC 6.3.4.16). Genes: carB (FEF26_03480, A0A5R9BFS3)
  hydrogencarbonate + L-glutamine + 2 ATP + H2O = carbamoyl phosphate + L-glutamate + 2 ADP + phosphate + 2 H(+) [RHEA:18633]
  hydrogencarbonate + NH4(+) + 2 ATP = carbamoyl phosphate + 2 ADP + phosphate + 2 H(+) [RHEA:18029]

Sub-pathway: L-arginine from L-ornithine and carbamoyl phosphate
Step 2 of 3: argininosuccinate synthase (EC 6.3.4.5). Genes: argG (FEF26_12120, A0A5R9B8F5)
  L-citrulline + L-aspartate + ATP = 2-(N(omega)-L-arginino)succinate + AMP + diphosphate + H(+) [RHEA:10932]
Step 3 of 3: argininosuccinate lyase (EC 4.3.2.1). Genes: argH (FEF26_12115, A0A5R9B8D8)
  2-(N(omega)-L-arginino)succinate = fumarate + L-arginine [RHEA:24020]

Not placed at a step:
Other members. Genes: argR (FEF26_12145, A0A5R9B9R1)

Pathway: L-arginine biosynthesis (amino-acid biosynthesis) in Nesterenkonia salmonea.
